Molybdopterin biosynthesis in Williamwhitmania taraxaci

Class: Cofactor biosynthesis. Proteins placed by automatic annotation (unreviewed entries).

Member: molybdopterin adenylyltransferase (EC 2.7.7.75). Genes: SAMN05216323_102418 (A0A1G6KBA3)
  molybdopterin + ATP + H(+) = adenylyl-molybdopterin + diphosphate [RHEA:31331]
Member: molybdopterin molybdotransferase (EC 2.10.1.1). Genes: SAMN05216323_102415 (A0A1G6KD85)
  adenylyl-molybdopterin + molybdate = Mo-molybdopterin + AMP + H(+) [RHEA:35047]
Other members. Genes: SAMN05216323_102417 (A0A1G6KBJ1)
